A KEGG organism pathway
Organism: Gardnerella swidsinskii (Prokaryotes > Bacteria > Actinomycetota > Gardnerella)
Derived from the reference map by orthology, which does not show that the pathway is active here.

Genes
  K9E37_05455: DNA polymerase III subunit epsilon [K02342; EC 2.7.7.7]
  K9E37_05580: 3'-5' exoribonuclease [K02342; EC 2.7.7.7]
  dnaE (K9E37_01995): DNA polymerase III subunit alpha [K02337; EC 2.7.7.7]
  K9E37_03730: DNA polymerase III subunit gamma and tau [K02343; EC 2.7.7.7]
  K9E37_02765: DNA polymerase III subunit delta' [K02341; EC 2.7.7.7]
  K9E37_01310: DNA polymerase III subunit delta [K02340; EC 2.7.7.7]
  dnaN (K9E37_03350): DNA polymerase III subunit beta [K02338; EC 2.7.7.7]
  dnaB (K9E37_03500): replicative DNA helicase [K02314; EC 5.6.2.3]
  dnaG (K9E37_01600): DNA primase [K02316; EC 2.7.7.101]
  K9E37_04685: single-stranded DNA-binding protein [K03111]
  K9E37_04625: ribonuclease HI [K03469; EC 3.1.26.4]
  K9E37_04870: ribonuclease HII [K03470; EC 3.1.26.4]
  ligA (K9E37_00570): NAD-dependent DNA ligase LigA [K01972; EC 6.5.1.2]

Name of this pathway: DNA replication - Gardnerella swidsinskii
KEGG pathway gsw03030
Class: Genetic Information Processing > Replication and repair
